L-leucine degradation in Leiothrix lutea

Class: Amino-acid degradation. Proteins placed by automatic annotation (unreviewed entries).

Sub-pathway: (S)-3-hydroxy-3-methylglutaryl-CoA from 3-isovaleryl-CoA
Step 1 of 3: isovaleryl-CoA dehydrogenase (EC 1.3.8.4); short-chain acyl-CoA dehydrogenase (EC 1.3.8.1). Genes: Ivd (LEILUT_R11438, A0A7L1ZFC8)
  3-methylbutanoyl-CoA + oxidized [electron-transfer flavoprotein] + H(+) = 3-methylbut-2-enoyl-CoA + reduced [electron-transfer flavoprotein] [RHEA:12276]
  butanoyl-CoA + oxidized [electron-transfer flavoprotein] + H(+) = (2E)-butenoyl-CoA + reduced [electron-transfer flavoprotein] [RHEA:24004]
  pentanoyl-CoA + oxidized [electron-transfer flavoprotein] + H(+) = (2E)-pentenoyl-CoA + reduced [electron-transfer flavoprotein] [RHEA:43456]
  hexanoyl-CoA + oxidized [electron-transfer flavoprotein] + H(+) = (2E)-hexenoyl-CoA + reduced [electron-transfer flavoprotein] [RHEA:43464]
Step 2 of 3: methylcrotonoyl-CoA carboxylase (EC 6.4.1.4). Genes: Mccc2 (LEILUT_R06384, A0A7L1ZL23)
  3-methylbut-2-enoyl-CoA + hydrogencarbonate + ATP = 3-methyl-(2E)-glutaconyl-CoA + ADP + phosphate + H(+) [RHEA:13589]
